# Cell wall organisation > hemicellulose > xylan > biosynthesis > xylosyltransferase activities

Organism: Brachypodium distachyon
Source: MapMan bin assignment (PLAZA 5.0)

Cell wall organisation > hemicellulose > xylan > biosynthesis > xylosyltransferase activities > xylosyltransferase (IRX9) (8):
LOC100836086, LOC100834615, LOC100841498, LOC100835571, LOC100824060, LOC100827153, LOC100842146, LOC100831545

Cell wall organisation > hemicellulose > xylan > biosynthesis > xylosyltransferase activities > xylosyltransferase (IRX10) (5):
- LOC100835653 (probable glucuronosyltransferase Os02g0520750)
- LOC100843114 (probable glucuronosyltransferase Os04g0398600)
- LOC100832428 (probable glucuronosyltransferase Os01g0926700)
- LOC100830089 (probable glucuronosyltransferase Os01g0926400)
- LOC100830399 (probable glucuronosyltransferase Os01g0926600)

Cell wall organisation > hemicellulose > xylan > biosynthesis > xylosyltransferase activities > xylosyltransferase (IRX14) (2):
- LOC100828169 (probable glucuronosyltransferase Os06g0687900)
- LOC100839476 (probable glucuronosyltransferase Os04g0650300)

Cell wall organisation > hemicellulose > xylan > biosynthesis > xylosyltransferase activities > xylan beta-1,2-xylosyltransferase (3):
LOC100825423, LOC100844505, LOC100833936

Identifier: 21.2.2.1.3
Parent bin: Cell wall organisation > hemicellulose > xylan > biosynthesis
Child terms with annotated genes: Cell wall organisation > hemicellulose > xylan > biosynthesis > xylosyltransferase activities > xylosyltransferase (IRX9) (8); Cell wall organisation > hemicellulose > xylan > biosynthesis > xylosyltransferase activities > xylosyltransferase (IRX10) (5); Cell wall organisation > hemicellulose > xylan > biosynthesis > xylosyltransferase activities > xylosyltransferase (IRX14) (2); Cell wall organisation > hemicellulose > xylan > biosynthesis > xylosyltransferase activities > xylan beta-1,2-xylosyltransferase (3)
